# Pyrimidine metabolism - Camelus ferus (Wild Bactrian camel)
KEGG pathway cfr00240
Organism: Camelus ferus (Wild Bactrian camel) (Eukaryotes > Animals > Mammals > Artiodactyla)
Genes are placed on KEGG's reference pathway by orthology. The organism may not use every step.
Class: Metabolism > Nucleotide metabolism

Pyrimidine degradation, uracil => beta-alanine, thymine => 3-aminoisobutanoate (module M00046, complete in this genome)
Step 1: Uracil <=> 5,6-Dihydrouracil. 5,6-Dihydrouracil + NADP+ <=> Uracil + NADPH + H+ (R00978, EC 1.3.1.2). Catalysed by dihydropyrimidine dehydrogenase (NADP+): DPYD (102504040).
Step 2: 5,6-Dihydrouracil <=> 3-Ureidopropionate. 5,6-Dihydrouracil + H2O <=> 3-Ureidopropionate (R02269, EC 3.5.2.2). Catalysed by dihydropyrimidinase: DPYS (102516804).
Step 3: 3-Ureidopropionate => beta-Alanine. 3-Ureidopropionate + H2O <=> beta-Alanine + CO2 + Ammonia (R00905, EC 3.5.1.6). Catalysed by beta-ureidopropionase: UPB1 (102520732).
Step 4: New starting compound: Thymine <=> (R)-5,6-Dihydrothymine. (R)-5,6-Dihydrothymine + NADP+ <=> Thymine + NADPH + H+ (R01415, EC 1.3.1.2). Catalysed by dihydropyrimidine dehydrogenase (NADP+): DPYD.
Step 5: (R)-5,6-Dihydrothymine <=> (R)-3-Ureidoisobutyrate. (R)-5,6-Dihydrothymine + H2O <=> (R)-3-Ureidoisobutyrate (R03055, EC 3.5.2.2). Catalysed by dihydropyrimidinase: DPYS.
Step 6: (R)-3-Ureidoisobutyrate => (R)-3-Amino-2-methylpropanoate. (R)-3-Ureidoisobutyrate + H2O <=> (R)-3-Amino-2-methylpropanoate + CO2 + Ammonia (R04666, EC 3.5.1.6). Catalysed by beta-ureidopropionase: UPB1.

Pyrimidine deoxyribonucleotide biosynthesis, UDP => dTTP (module M00938, complete in this genome)
Step 1: UDP => dUDP. dUDP + Thioredoxin disulfide + H2O <=> Thioredoxin + UDP (R02018, EC 1.17.4.1). Catalysed by ribonucleoside-diphosphate reductase subunit M1: RRM1 (102514637); ribonucleoside-diphosphate reductase subunit M2: RRM2B (102517591), RRM2 (102509951).
Step 2: dUDP <=> dUTP. ATP + dUDP <=> ADP + dUTP (R02331, EC 2.7.4.6). Catalysed by nucleoside-diphosphate kinase: NME7 (102505468), 102513548, NME6 (102514216), NME2 (116656637), NME3 (116657528); adenylate/nucleoside-diphosphate kinase: AK9 (102519654).
Step 3: dUTP => dUMP. dUTP + H2O <=> dUMP + Diphosphate (R02100, EC 3.6.1.23). Catalysed by dUTP diphosphatase: DUT (102506775).
Step 4: dUMP => dTMP. dUMP + 5,10-Methylenetetrahydrofolate <=> Dihydrofolate + dTMP (R02101, EC 2.1.1.45). Catalysed by thymidylate synthase: 102511475, TYMS (102511131).
Step 5: dTMP => dTDP. ATP + dTMP <=> ADP + dTDP (R02094, EC 2.7.4.9). Catalysed by dTMP kinase: DTYMK (102520189).
Step 6: dTDP <=> dTTP. ATP + dTDP <=> ADP + dTTP (R02093, EC 2.7.4.6). Catalysed by nucleoside-diphosphate kinase: NME7, 102513548, NME6, NME2, NME3; adenylate/nucleoside-diphosphate kinase: AK9.

Pyrimidine ribonucleotide biosynthesis, UMP => UDP/UTP,CDP/CTP (module M00052, complete in this genome)
Step 1: UMP <=> UDP. ATP + UMP <=> ADP + UDP (R00158, EC 2.7.4.14). Catalysed by UMP-CMP kinase: CMPK1 (102523636); UMP-CMP kinase 2, mitochondrial: CMPK2 (102514270).
Step 2: UDP <=> UTP. ATP + UDP <=> ADP + UTP (R00156, EC 2.7.4.6). Catalysed by nucleoside-diphosphate kinase: NME7, 102513548, NME6, NME2, NME3; adenylate/nucleoside-diphosphate kinase: AK9.
Step 3: UTP => CTP. ATP + UTP + Ammonia <=> ADP + Orthophosphate + CTP (R00571, EC 6.3.4.2). Catalysed by CTP synthase: CTPS1 (102521351). Alternatively: ATP + UTP + L-Glutamine + H2O <=> ADP + Orthophosphate + CTP + L-Glutamate (R00573, EC 6.3.4.2). Catalysed by CTP synthase: CTPS1.
Step 4: CTP <=> CDP. ATP + CDP <=> ADP + CTP (R00570, EC 2.7.4.6). Catalysed by nucleoside-diphosphate kinase: NME7, 102513548, NME6, NME2, NME3; adenylate/nucleoside-diphosphate kinase: AK9.

Deoxyribonucleotide biosynthesis, ADP/GDP/CDP/UDP => dATP/dGTP/dCTP/dUTP (module M00053, complete in this genome)
Step 1: ADP => dADP. dADP + Thioredoxin disulfide + H2O <=> Thioredoxin + ADP (R02017, EC 1.17.4.1). Catalysed by ribonucleoside-diphosphate reductase subunit M1: RRM1; ribonucleoside-diphosphate reductase subunit M2: RRM2B, RRM2.
Step 2: dADP => dATP. ATP + dADP <=> ADP + dATP (R01137, EC 2.7.4.6). Catalysed by nucleoside-diphosphate kinase: NME7, 102513548, NME6, NME2, NME3; adenylate/nucleoside-diphosphate kinase: AK9.
Step 3: New starting compound: GDP => dGDP. dGDP + Thioredoxin disulfide + H2O <=> GDP + Thioredoxin (R02019, EC 1.17.4.1). Catalysed by ribonucleoside-diphosphate reductase subunit M1: RRM1; ribonucleoside-diphosphate reductase subunit M2: RRM2B, RRM2.
Step 4: dGDP => dGTP. ATP + dGDP <=> ADP + dGTP (R01857, EC 2.7.4.6). Catalysed by nucleoside-diphosphate kinase: NME7, 102513548, NME6, NME2, NME3; adenylate/nucleoside-diphosphate kinase: AK9.
Step 5: New starting compound: CDP => dCDP. dCDP + Thioredoxin disulfide + H2O <=> Thioredoxin + CDP (R02024, EC 1.17.4.1). Catalysed by ribonucleoside-diphosphate reductase subunit M1: RRM1; ribonucleoside-diphosphate reductase subunit M2: RRM2B, RRM2.
Step 6: dCDP <=> dCTP. ATP + dCDP <=> ADP + dCTP (R02326, EC 2.7.4.6). Catalysed by nucleoside-diphosphate kinase: NME7, 102513548, NME6, NME2, NME3; adenylate/nucleoside-diphosphate kinase: AK9.
Step 7: New starting compound: UDP => dUDP. Reaction R02018 (RRM1, RRM2B, RRM2), as in step 1 of module M00938.
Step 8: dUDP <=> dUTP. Reaction R02331 (NME7, 102513548, NME6, NME2, NME3, AK9), as in step 2 of module M00938.

De novo pyrimidine biosynthesis, glutamine (+ PRPP) => UMP (module M00051, partly present)
Step 1: L-Glutamine => Carbamoyl phosphate. 2 ATP + L-Glutamine + HCO3- + H2O <=> 2 ADP + Orthophosphate + L-Glutamate + Carbamoyl phosphate (R00575, EC 6.3.5.5). Catalysed by carbamoyl-phosphate synthase / aspartate carbamoyltransferase / dihydroorotase: CAD (102513447).
Step 2: Carbamoyl phosphate => N-Carbamoyl-L-aspartate. Carbamoyl phosphate + L-Aspartate <=> Orthophosphate + N-Carbamoyl-L-aspartate (R01397, EC 2.1.3.2). Catalysed by carbamoyl-phosphate synthase / aspartate carbamoyltransferase / dihydroorotase: CAD.
Step 3: N-Carbamoyl-L-aspartate <=> (S)-Dihydroorotate. (S)-Dihydroorotate + H2O <=> N-Carbamoyl-L-aspartate (R01993, EC 3.5.2.3). Catalysed by carbamoyl-phosphate synthase / aspartate carbamoyltransferase / dihydroorotase: CAD.
Step 4: (S)-Dihydroorotate <=> Orotate. (S)-Dihydroorotate + Quinone <=> Orotate + Hydroquinone (R01868, EC 1.3.5.2). Catalysed by dihydroorotate dehydrogenase: DHODH (102514991).
Step 5: Orotate + 5-Phospho-alpha-D-ribose 1-diphosphate <=> Orotidine 5'-phosphate. Orotidine 5'-phosphate + Diphosphate <=> Orotate + 5-Phospho-alpha-D-ribose 1-diphosphate (R01870, EC 2.4.2.10). Catalysed by uridine monophosphate synthetase: UMPS (102516645).
Step 6: Orotidine 5'-phosphate => UMP. Orotidine 5'-phosphate <=> UMP + CO2 (R00965, EC 4.1.1.23). Catalysed by uridine monophosphate synthetase: UMPS.

Further reactions
UMP => Uridine. UMP + H2O <=> Uridine + Orthophosphate (R00963, EC 3.1.3.5). Catalysed by 5'-nucleotidase: NT5M (102503787), NT5C (102505846), NT5C2 (102519800), NT5C1A (102513756), NT5C1B (102505326), NT5DC4 (102510145); 5'-nucleotidase: NT5E (102521783).
Uridine => UMP. ATP + Uridine <=> ADP + UMP (R00964, EC 2.7.1.48). Catalysed by uridine kinase: UCKL1 (102504044), UCK2 (102518475), UCK1 (102509902).
Uridine => UMP. UTP + Uridine <=> UDP + UMP (R00967). Catalysed by uridine kinase: UCKL1, UCK2, UCK1.
Uridine => UMP. GTP + Uridine <=> GDP + UMP (R00968, EC 2.7.1.48). Catalysed by uridine kinase: UCKL1, UCK2, UCK1.
Uridine => UMP. ITP + Uridine <=> IDP + UMP (R00970). Catalysed by uridine kinase: UCKL1, UCK2, UCK1.
Uridine <=> Uracil. Uridine + Orthophosphate <=> Uracil + alpha-D-Ribose 1-phosphate (R01876, EC 2.4.2.3). Catalysed by uridine phosphorylase: UPP1 (102515742), UPP2 (102512249).
Uridine => UMP. dGTP + Uridine <=> dGDP + UMP (R01880). Catalysed by uridine kinase: UCKL1, UCK2, UCK1.
Uridine => UMP. dTTP + Uridine <=> dTDP + UMP (R02097). Catalysed by uridine kinase: UCKL1, UCK2, UCK1.
Uridine => UMP. dCTP + Uridine <=> dCDP + UMP (R02327). Catalysed by uridine kinase: UCKL1, UCK2, UCK1.
Uridine => UMP. dUTP + Uridine <=> dUDP + UMP (R02332). Catalysed by uridine kinase: UCKL1, UCK2, UCK1.
UDP => UMP. UDP + H2O <=> UMP + Orthophosphate (R00155, EC 3.6.1.5, 3.6.1.6). Catalysed by apyrase: ENTPD1 (102503442), ENTPD8 (102520072), ENTPD3 (102509620); ectonucleoside triphosphate diphosphohydrolase 5/6: ENTPD5 (102524265), ENTPD6 (102513093); soluble calcium-activated nucleotidase 1: CANT1 (102507072); ectonucleoside triphosphate diphosphohydrolase 4: ENTPD4 (102506563).
dUMP => dUDP. ATP + dUMP <=> ADP + dUDP (R02098, EC 2.7.4.9). Catalysed by dTMP kinase: DTYMK.
dUMP => Deoxyuridine. dUMP + H2O <=> Deoxyuridine + Orthophosphate (R02102, EC 3.1.3.5, 3.1.3.89). Catalysed by 5'-nucleotidase: NT5M, NT5C, NT5C2, NT5C1A, NT5C1B, NT5DC4; 5'-deoxynucleotidase: HDDC2 (102508304); 5'-nucleotidase: NT5E.
Deoxyuridine => dUMP. ATP + Deoxyuridine <=> ADP + dUMP (R02099, EC 2.7.1.21). Catalysed by thymidine kinase: TK1 (102513867), TK2 (102512434).
Deoxyuridine <=> Uracil. Deoxyuridine + Orthophosphate <=> Uracil + 2-Deoxy-D-ribose 1-phosphate (R02484, EC 2.4.2.3). Catalysed by uridine phosphorylase: UPP1, UPP2.
dTMP => Thymidine. dTMP + H2O <=> Thymidine + Orthophosphate (R01569, EC 3.1.3.5, 3.1.3.89). Catalysed by 5'-nucleotidase: NT5M, NT5C, NT5C2, NT5C1A, NT5C1B, NT5DC4; 5'-deoxynucleotidase: HDDC2; 5'-nucleotidase: NT5E.
Thymidine => dTMP. ATP + Thymidine <=> ADP + dTMP (R01567, EC 2.7.1.21). Catalysed by thymidine kinase: TK1, TK2.
dTDP => dTMP. dTDP + H2O <=> dTMP + Orthophosphate (R02092, EC 3.6.1.5). Catalysed by apyrase: ENTPD1, ENTPD8, ENTPD3.
dTTP => dTDP. dTTP + H2O <=> dTDP + Orthophosphate (R02095, EC 3.6.1.5). Catalysed by apyrase: ENTPD1, ENTPD8, ENTPD3.
dTTP => dTMP. dTTP + H2O <=> dTMP + Diphosphate (R11323, EC 3.6.1.9, 3.6.1.-). Catalysed by ectonucleotide pyrophosphatase/phosphodiesterase family member 1/3: ENPP3 (102521481), ENPP1 (102507770); putative bifunctional nucleoside triphosphate pyrophosphatase / methyltransferase: ASMTL (102512624).
UTP => UDP. UTP + H2O <=> UDP + Orthophosphate (R00159, EC 3.6.1.5). Catalysed by apyrase: ENTPD1, ENTPD8, ENTPD3.
UTP => UMP. UTP + H2O <=> UMP + Diphosphate (R00662, EC 3.6.1.9, 3.6.1.-). Catalysed by ectonucleotide pyrophosphatase/phosphodiesterase family member 1/3: ENPP3, ENPP1; putative bifunctional nucleoside triphosphate pyrophosphatase / methyltransferase: ASMTL.
CTP => CMP. CTP + H2O <=> CMP + Diphosphate (R00515, EC 3.6.1.9, 3.6.1.-). Catalysed by ectonucleotide pyrophosphatase/phosphodiesterase family member 1/3: ENPP3, ENPP1; putative bifunctional nucleoside triphosphate pyrophosphatase / methyltransferase: ASMTL.
Cytidine => CMP. ATP + Cytidine <=> ADP + CMP (R00513, EC 2.7.1.48). Catalysed by uridine kinase: UCKL1, UCK2, UCK1.
CMP => Cytidine. CMP + H2O <=> Cytidine + Orthophosphate (R00511, EC 3.1.3.5, 3.1.3.91). Catalysed by 5'-nucleotidase: NT5M, NT5C, NT5C2, NT5C1A, NT5C1B, NT5DC4; 5'-nucleotidase: NT5E; 7-methylguanosine nucleotidase: NT5C3A (102523519), NT5C3B (102511220).
Cytidine => CMP. UTP + Cytidine <=> UDP + CMP (R00516). Catalysed by uridine kinase: UCKL1, UCK2, UCK1.
CMP <=> CDP. ATP + CMP <=> ADP + CDP (R00512, EC 2.7.4.14). Catalysed by UMP-CMP kinase: CMPK1; UMP-CMP kinase 2, mitochondrial: CMPK2.
CDP => CMP. CDP + H2O <=> CMP + Orthophosphate (R00514, EC 3.6.1.5). Catalysed by apyrase: ENTPD1, ENTPD8, ENTPD3.
dCTP => dCMP. dCTP + H2O <=> dCMP + Diphosphate (R01668, EC 3.6.1.12). Catalysed by dCTP diphosphatase: DCTPP1 (102520187).
dCMP => dUMP. dCMP + H2O <=> dUMP + Ammonia (R01663, EC 3.5.4.12). Catalysed by dCMP deaminase: DCTD (102522063).
dCMP => Deoxycytidine. dCMP + H2O <=> Deoxycytidine + Orthophosphate (R01664, EC 3.1.3.5, 3.1.3.89). Catalysed by 5'-nucleotidase: NT5M, NT5C, NT5C2, NT5C1A, NT5C1B, NT5DC4; 5'-deoxynucleotidase: HDDC2; 5'-nucleotidase: NT5E.
Deoxycytidine => dCMP. ATP + Deoxycytidine <=> ADP + dCMP (R01666, EC 2.7.1.74). Catalysed by deoxycitidine/deoxyadenosine/deoxyguanosine kinase: DCK (102524113).
dCMP <=> dCDP. ATP + dCMP <=> ADP + dCDP (R01665, EC 2.7.4.14). Catalysed by UMP-CMP kinase: CMPK1; UMP-CMP kinase 2, mitochondrial: CMPK2.
2'-Deoxy-5-hydroxymethylcytidine-5'-diphosphate => 2'-Deoxy-5-hydroxymethylcytidine-5'-triphosphate. 2'-Deoxy-5-hydroxymethylcytidine-5'-diphosphate + ATP <=> 2'-Deoxy-5-hydroxymethylcytidine-5'-triphosphate + ADP (R00139, EC 2.7.4.6). Catalysed by nucleoside-diphosphate kinase: NME7, 102513548, NME6, NME2, NME3.
Deoxycytidine => Deoxyuridine. Deoxycytidine + H2O <=> Deoxyuridine + Ammonia (R02485, EC 3.5.4.5). Catalysed by cytidine deaminase: CDA (102510078).
Cytidine => CMP. GTP + Cytidine <=> GDP + CMP (R00517, EC 2.7.1.48). Catalysed by uridine kinase: UCKL1, UCK2, UCK1.
Cytidine => CMP. dATP + Cytidine <=> dADP + CMP (R01548). Catalysed by uridine kinase: UCKL1, UCK2, UCK1.
Cytidine => Uridine. Cytidine + H2O <=> Uridine + Ammonia (R01878, EC 3.5.4.5). Catalysed by cytidine deaminase: CDA.
Cytidine => CMP. dGTP + Cytidine <=> dGDP + CMP (R02091). Catalysed by uridine kinase: UCKL1, UCK2, UCK1.
Cytidine => CMP. dCTP + Cytidine <=> dCDP + CMP (R02371). Catalysed by uridine kinase: UCKL1, UCK2, UCK1.
Cytidine => CMP. dUTP + Cytidine <=> dUDP + CMP (R02372). Catalysed by uridine kinase: UCKL1, UCK2, UCK1.
CTP => CDP. CTP + H2O <=> CDP + Orthophosphate (R00569, EC 3.6.1.5). Catalysed by apyrase: ENTPD1, ENTPD8, ENTPD3.
P1,P4-Bis(5'-uridyl) tetraphosphate => UTP. P1,P4-Bis(5'-uridyl) tetraphosphate + H2O <=> UTP + UMP (R00969, EC 3.6.1.17). Catalysed by bis(5'-nucleosidyl)-tetraphosphatase: NUDT2 (102521003).

Compounds on the reference map, across all species
UDP; DNA; RNA; CMP; CTP; L-Glutamine; UTP; Urea; beta-Alanine; UMP; Uracil; CDP; 5-Phospho-alpha-D-ribose 1-diphosphate; Carbamoyl phosphate; Thymine; Thymidine; 3-Oxopropanoate; dCMP; Orotate; Uridine; (S)-Dihydroorotate; dTDP; dTMP; dUMP; Cytosine; Malonate; 5,6-Dihydrouracil; N-Carbamoyl-L-aspartate; dCTP; dTTP; dUTP; Cytidine; Deoxyuridine; 2-Deoxy-D-ribose 1-phosphate; dCDP; Barbiturate; Deoxycytidine; 3',5'-Cyclic CMP; 3-Hydroxypropanoate; Orotidine 5'-phosphate; Pseudouridine 5'-phosphate; (R)-3-Amino-2-methylpropanoate; dUDP; 3'-UMP; Carbamate; Pseudouridine; Methylmalonate; 2',3'-Cyclic CMP; 2',3'-Cyclic UMP; 5-Methylcytosine; 3-Ureidopropionate; 5-Hydroxymethyldeoxycytidylate; 5-Methylbarbiturate; 3'-CMP; P1,P4-Bis(5'-uridyl) tetraphosphate; 2'-Deoxy-5-hydroxymethylcytidine-5'-diphosphate; 2'-Deoxy-5-hydroxymethylcytidine-5'-triphosphate; 3-Oxo-3-ureidopropanoate; (Z)-3-Ureidoacrylate peracid; (Z)-3-Peroxyaminoacrylate; Aminoacrylate; Ureidoacrylate; 3-Oxo-3-ureidoisobutyrate; (R)-5,6-Dihydrothymine; (R)-3-Ureidoisobutyrate; 3',5'-Cyclic UMP

Modules complete in this genome
Pyrimidine degradation, uracil => beta-alanine, thymine => 3-aminoisobutanoate (M00046)
Pyrimidine ribonucleotide biosynthesis, UMP => UDP/UTP,CDP/CTP (M00052)
Deoxyribonucleotide biosynthesis, ADP/GDP/CDP/UDP => dATP/dGTP/dCTP/dUTP (M00053)
Pyrimidine deoxyribonucleotide biosynthesis, UDP => dTTP (M00938)

Related pathways
Pentose phosphate pathway; Arginine biosynthesis; Alanine, aspartate and glutamate metabolism; Valine, leucine and isoleucine degradation; beta-Alanine metabolism
